# Nitrogen metabolism - Actinomyces capricornis
KEGG pathway acap00910
Organism: Actinomyces capricornis (Prokaryotes > Bacteria > Actinomycetota > Actinomyces)
The steps and any description are KEGG's general ones. This genome's genes are matched to them by orthology.
Class: Metabolism > Energy metabolism

The biological process of the nitrogen cycle is a complex interplay among many microorganisms catalyzing different reactions, where nitrogen is found in various oxidation states ranging from +5 in nitrate to -3 in ammonia. The core nitrogen cycle involves four reduction pathways and two oxidation pathways. Nitrogen fixation is the process of reducing atmospheric molecular nitrogen to ammonia, a biologically useful reduced form incorporated into amino acids and other vital compounds. The ability of fixing atmospheric nitrogen by the nitrogenase enzyme complex is present in restricted prokaryotes (diazotrophs). The other reduction pathways are assimilatory nitrate reduction and dissimilatory nitrate reduction both for conversion to ammonia, and denitrification. Denitrification is a respiration in which nitrate or nitrite is reduced as a terminal electron acceptor under low oxygen or anoxic conditions, producing gaseous nitrogen compounds (N2, NO and N2O) to the atmosphere. The two oxidation pathways are nitrification and anaerobic ammonium oxidation (anammox). Nitrification is the oxidation of ammonia (NH3) with oxygen into nitrite followed by the oxidation of nitrite into nitrate. The first step is performed by ammonia-oxidizing microorganisms (e.g., Nitrosomonas and Nitrosococcus) and the second step by nitrite-oxidizing microorganisms (e.g., Nitrobacter). Anammox is a biochemical process of oxidizing ammonium (NH4+) into dinitrogen gas (N2) using nitrite as an electron acceptor. It occurs in the anammoxosome, a membrane bound compartment inside the cytoplasm, of anammox bacteria (e.g., Planctomycetes).

Denitrification, nitrate => nitrogen (module M00529, partly present)
(1) Nitrate <=> Nitrite. Nitrite + Acceptor + H2O <=> Nitrate + Reduced acceptor (R00798, EC 1.7.99.-). Catalysed by nitrate reductase / nitrite oxidoreductase, alpha subunit: MANAM107_04460; nitrate reductase / nitrite oxidoreductase, beta subunit: MANAM107_04470; nitrate reductase gamma subunit: MANAM107_04490.
(2) Nitrite => Nitric oxide. Nitric oxide + H2O + Ferricytochrome c <=> Nitrite + Ferrocytochrome c + H+ (R00783, EC 1.7.2.1). Catalysed by nitrite reductase (NO-forming): MANAM107_04340. Alternatively: Nitric oxide + H2O + Oxidized azurin <=> Nitrite + Reduced azurin + H+ (R00785, EC 1.7.2.1). Catalysed by nitrite reductase (NO-forming): MANAM107_04340.
(3) Nitric oxide => Nitrous oxide. Reaction R00294. No gene is listed for this step.
(4) Nitrous oxide => Nitrogen. Reaction R02804. No gene is listed for this step.

Further reactions
  Nitrate => Nitrite. Nitrate + Hydroquinone <=> Nitrite + Quinone + H2O (R09497, EC 1.7.5.1). Catalysed by nitrate reductase / nitrite oxidoreductase, alpha subunit: MANAM107_04460; nitrate reductase / nitrite oxidoreductase, beta subunit: MANAM107_04470; nitrate reductase gamma subunit: MANAM107_04490.
  Carbamoyl phosphate => Carbamate. ATP + Carbamate <=> ADP + Carbamoyl phosphate (R01395, EC 2.7.2.2). Catalysed by carbamate kinase: MANAM107_11590, MANAM107_24100.
  Ammonia => L-Glutamine. ATP + L-Glutamate + Ammonia <=> ADP + Orthophosphate + L-Glutamine (R00253, EC 6.3.1.2). Catalysed by glutamine synthetase: MANAM107_24530, MANAM107_24590.
  L-Glutamate <=> Ammonia. L-Glutamate + NADP+ + H2O <=> 2-Oxoglutarate + Ammonia + NADPH + H+ (R00248, EC 1.4.1.4). Catalysed by glutamate dehydrogenase (NADP+): MANAM107_14770.
  CO2 => HCO3-. HCO3- + H+ <=> CO2 + H2O (R10092, EC 4.2.1.1). Catalysed by carbonic anhydrase: MANAM107_17920.

Other genes on the map
  MANAM107_04450: nitrate/nitrite transporter [K02575]
  narK1 (MANAM107_16340): nitrite extrusion protein 1 [K02575]

Compounds on the reference map, across all species
Oxygen; CO2; Ammonia; L-Glutamate; Formate; L-Glutamine; Nitrite; Carbamoyl phosphate; Hydroxylamine; Nitrate; HCO3-; Formamide; Nitric oxide; Nitrogen; Nitrile; Nitrous oxide; Cyanate; Carbamate; Hydrazine; Nitroalkane

Related pathways
  Arginine biosynthesis; Alanine, aspartate and glutamate metabolism; Cyanoamino acid metabolism; Glyoxylate and dicarboxylate metabolism; Methane metabolism; Other carbon fixation pathways
